Organism: Chlamydomonas reinhardtii
Source: MapMan bin assignment (MapMan 3, JGI v5.5)

Metabolism (1):
CHLRE_02g117850v5

MapMan bin: signalling;protein > degradation > ubiquitin > ubiquitin protease;protein > degradation
Parent bin: signalling;protein > degradation > ubiquitin > ubiquitin protease;protein
Child terms with annotated genes: signalling;protein > degradation > ubiquitin > ubiquitin protease;protein > degradation > ubiquitin;lipid metabolism (1)
